Hopanoid biosynthesis in Pandoraea eparura

Class: Secondary metabolite biosynthesis. Proteins placed by automatic annotation (unreviewed entries).

Other members. Genes: shc (PEP31012_02913, A0A5E4VY75)
